DNA replication - Ruminococcus bicirculans (ex Wegman et al. 2014)
KEGG pathway rus03030
Organism: Ruminococcus bicirculans (ex Wegman et al. 2014) (Prokaryotes > Bacteria > Clostridia > Ruminococcus)
Genes are placed on KEGG's reference pathway by orthology. The organism may not use every step.
Only part of this genome's gene assignments is listed here.
Class: Genetic Information Processing > Replication and repair

Genes:
- ligA (RBI_I00959): NAD-dependent DNA ligase LigA [K01972; EC 6.5.1.2]
- dnaB (RBI_I00977): replicative DNA helicase [K02314; EC 5.6.2.3]
- dnaG (RBI_II00137): DNA primase [K02316; EC 2.7.7.101]
- polA (RBI_I02039): DNA polymerase I [K02335; EC 2.7.7.7]
- dnaE (RBI_I01148): DNA Polymerase III E [K02337; EC 2.7.7.7]
- dnaN (RBI_I00002): DNA polymerase III subunit beta [K02338; EC 2.7.7.7]
- holA (RBI_II00184): DNA polymerase III, delta subunit [K02340; EC 2.7.7.7]
- holB (RBI_I01484): DNA polymerase III, delta' subunit [K02341; EC 2.7.7.7]
- RBI_I01690: hypothetical protein [K02342; EC 2.7.7.7]
- dnaX (RBI_I00739): DNA polymerase III subunits gamma and tau [K02343; EC 2.7.7.7]
- ssb (RBI_II00278): Single-stranded DNA-binding protein [K03111]
- rnhA (RBI_I01202): ribonuclease HI [K03469; EC 3.1.26.4]
- rnhB (RBI_I01110): ribonuclease HII [K03470; EC 3.1.26.4]
- polC (RBI_II00041): DNA polymerase III PolC, alpha subunit [K03763; EC 2.7.7.7]
